Hydrogen sulfide biosynthesis in Sinorhizobium mexicanum

Class: Sulfur metabolism. Proteins placed by automatic annotation (unreviewed entries).

Sub-pathway: sulfite from sulfate
Step 1 of 3: sulfate adenylyltransferase (EC 2.7.7.4). Genes: cysD (FKV68_05140, A0A859QBU5), cysD (FKV68_32525, A0A859QTJ1), cysD (FKV68_24355, A0A859QYI0)
  sulfate + ATP + H(+) = adenosine 5'-phosphosulfate + diphosphate [RHEA:18133]
Step 1 of 3: sulfate adenylyltransferase (EC 2.7.7.4); adenylyl-sulfate kinase (EC 2.7.1.25). Genes: cysN (FKV68_05135, A0A859QCH3), cysN (FKV68_32520, A0A859R330), cysN (FKV68_24350, A0A859R4M5)
  sulfate + ATP + H(+) = adenosine 5'-phosphosulfate + diphosphate [RHEA:18133]
  adenosine 5'-phosphosulfate + ATP = 3'-phosphoadenylyl sulfate + ADP + H(+) [RHEA:24152]

Sub-pathway: hydrogen sulfide from sulfite (NADPH route)
Step 1 of 1: assimilatory sulfite reductase (NADPH) (EC 1.8.1.2). Genes: FKV68_25145 (A0A859QMV5), cysI (FKV68_25150, A0A859QW55)
  hydrogen sulfide + 3 NADP(+) + 3 H2O = sulfite + 3 NADPH + 4 H(+) [RHEA:13801]
